# Lysine biosynthesis - Pseudomonas oryziphila
KEGG pathway pory00300
Organism: Pseudomonas oryziphila (Prokaryotes > Bacteria > other Gammaproteobacteria > Pseudomonas)
Derived from the reference map by orthology, which does not show that the pathway is active here.
Class: Metabolism > Amino acid metabolism

## Lysine biosynthesis, succinyl-DAP pathway, aspartate => lysine (module M00016, complete in this genome)
1. L-Aspartate => 4-Phospho-L-aspartate. ATP + L-Aspartate <=> ADP + 4-Phospho-L-aspartate (R00480, EC 2.7.2.4). Catalysed by aspartate kinase: EJA05_20325.
2. 4-Phospho-L-aspartate => L-Aspartate 4-semialdehyde. L-Aspartate 4-semialdehyde + Orthophosphate + NADP+ <=> 4-Phospho-L-aspartate + NADPH + H+ (R02291, EC 1.2.1.11). Catalysed by aspartate-semialdehyde dehydrogenase: asd (EJA05_08325).
3. L-Aspartate 4-semialdehyde => (2S,4S)-4-Hydroxy-2,3,4,5-tetrahydrodipicolinate. L-Aspartate 4-semialdehyde + Pyruvate <=> (2S,4S)-4-Hydroxy-2,3,4,5-tetrahydrodipicolinate + H2O (R10147, EC 4.3.3.7). Catalysed by 4-hydroxy-tetrahydrodipicolinate synthase: EJA05_21035, EJA05_12510, dapA (EJA05_15200).
4. (2S,4S)-4-Hydroxy-2,3,4,5-tetrahydrodipicolinate => 2,3,4,5-Tetrahydrodipicolinate. 2,3,4,5-Tetrahydrodipicolinate + NAD+ + H2O <=> (2S,4S)-4-Hydroxy-2,3,4,5-tetrahydrodipicolinate + NADH + H+ (R04198, EC 1.17.1.8). Catalysed by 4-hydroxy-tetrahydrodipicolinate reductase: EJA05_03830. Alternatively: 2,3,4,5-Tetrahydrodipicolinate + NADP+ + H2O <=> (2S,4S)-4-Hydroxy-2,3,4,5-tetrahydrodipicolinate + NADPH + H+ (R04199, EC 1.17.1.8). Catalysed by 4-hydroxy-tetrahydrodipicolinate reductase: EJA05_03830.
5. 2,3,4,5-Tetrahydrodipicolinate => N-Succinyl-2-L-amino-6-oxoheptanedioate. Succinyl-CoA + 2,3,4,5-Tetrahydrodipicolinate + H2O <=> CoA + N-Succinyl-2-L-amino-6-oxoheptanedioate (R04365, EC 2.3.1.117). Catalysed by 2,3,4,5-tetrahydropyridine-2,6-dicarboxylate N-succinyltransferase: dapD (EJA05_22080).
6. N-Succinyl-2-L-amino-6-oxoheptanedioate <=> N-Succinyl-LL-2,6-diaminoheptanedioate. N-Succinyl-LL-2,6-diaminoheptanedioate + 2-Oxoglutarate <=> N-Succinyl-2-L-amino-6-oxoheptanedioate + L-Glutamate (R04475, EC 2.6.1.17). Catalysed by acetylornithine/N-succinyldiaminopimelate aminotransferase: EJA05_02010; N-succinyldiaminopimelate aminotransferase: dapC (EJA05_22060).
7. N-Succinyl-LL-2,6-diaminoheptanedioate => LL-2,6-Diaminoheptanedioate. N-Succinyl-LL-2,6-diaminoheptanedioate + H2O <=> Succinate + LL-2,6-Diaminoheptanedioate (R02734, EC 3.5.1.18). Catalysed by succinyl-diaminopimelate desuccinylase: EJA05_22135.
8. LL-2,6-Diaminoheptanedioate <=> meso-2,6-Diaminoheptanedioate (R02735, EC 5.1.1.7). Catalysed by diaminopimelate epimerase: EJA05_00710.
9. meso-2,6-Diaminoheptanedioate => L-Lysine. meso-2,6-Diaminoheptanedioate <=> L-Lysine + CO2 (R00451, EC 4.1.1.20). Catalysed by diaminopimelate decarboxylase: EJA05_19225, lysA (EJA05_00715).

## Further reactions
* 2-Oxoadipate <=> L-2-Aminoadipate. L-2-Aminoadipate + 2-Oxoglutarate <=> 2-Oxoadipate + L-Glutamate (R01939, EC 2.6.1.39). Catalysed by 2-aminoadipate transaminase: EJA05_11120.
* meso-2,6-Diaminoheptanedioate => UDP-N-acetylmuramoyl-L-alanyl-gamma-D-glutamyl-meso-2,6-diaminopimelate. ATP + UDP-N-acetylmuramoyl-L-alanyl-D-glutamate + meso-2,6-Diaminoheptanedioate <=> ADP + Orthophosphate + UDP-N-acetylmuramoyl-L-alanyl-gamma-D-glutamyl-meso-2,6-diaminopimelate (R02788, EC 6.3.2.13). Catalysed by UDP-N-acetylmuramoyl-L-alanyl-D-glutamate--2,6-diaminopimelate ligase: EJA05_05045.
* UDP-N-acetylmuramoyl-L-alanyl-gamma-D-glutamyl-meso-2,6-diaminopimelate => UDP-N-acetylmuramoyl-L-alanyl-D-glutamyl-6-carboxy-L-lysyl-D-alanyl-D-alanine. ATP + UDP-N-acetylmuramoyl-L-alanyl-gamma-D-glutamyl-meso-2,6-diaminopimelate + D-Alanyl-D-alanine <=> ADP + Orthophosphate + UDP-N-acetylmuramoyl-L-alanyl-D-glutamyl-6-carboxy-L-lysyl-D-alanyl-D-alanine (R04617, EC 6.3.2.10). Catalysed by UDP-N-acetylmuramoyl-tripeptide--D-alanyl-D-alanine ligase: EJA05_05050.
* L-Homoserine <=> L-Aspartate 4-semialdehyde. L-Homoserine + NAD+ <=> L-Aspartate 4-semialdehyde + NADH + H+ (R01773, EC 1.1.1.3). Catalysed by homoserine dehydrogenase: EJA05_22225, EJA05_10860.
* L-Homoserine <=> L-Aspartate 4-semialdehyde. L-Homoserine + NADP+ <=> L-Aspartate 4-semialdehyde + NADPH + H+ (R01775, EC 1.1.1.3). Catalysed by homoserine dehydrogenase: EJA05_22225, EJA05_10860.

## Modules complete in this genome
* Lysine biosynthesis, succinyl-DAP pathway, aspartate => lysine (M00016)
